MLOC_64008 targets
Hordeum vulgare, PlantRegMap

Method: promoter scan with the factor's binding motif, no further support

Genes with the motif in their promoter (100):
MLOC_10117, MLOC_11059, MLOC_11203, MLOC_11645, MLOC_12395, MLOC_12438, MLOC_12946, MLOC_13576, MLOC_14036, MLOC_14289, MLOC_14656, MLOC_14750, MLOC_17939, MLOC_1818, MLOC_18361, MLOC_19262, MLOC_19822, MLOC_1996, MLOC_20738, MLOC_20817, MLOC_21159, MLOC_21858, MLOC_22316, MLOC_24198, MLOC_2484,
MLOC_28602, MLOC_29362, MLOC_3013, MLOC_30557, MLOC_32342, MLOC_34636, MLOC_34670, MLOC_38841, MLOC_38857, MLOC_40495, MLOC_40529, MLOC_41081, MLOC_430, MLOC_43207, MLOC_45376, MLOC_47103, MLOC_47763, MLOC_48036, MLOC_4945, MLOC_5043, MLOC_51057, MLOC_51209, MLOC_51469, MLOC_52167, MLOC_5226,
MLOC_52460, MLOC_52962, MLOC_54574, MLOC_54778, MLOC_54831, MLOC_5522, MLOC_55833, MLOC_56681, MLOC_57721, MLOC_58697, MLOC_58793, MLOC_59138, MLOC_59485, MLOC_59924, MLOC_60453, MLOC_60749, MLOC_61495, MLOC_62390, MLOC_62588, MLOC_62712, MLOC_63658, MLOC_6508, MLOC_65327, MLOC_65526, MLOC_65595,
MLOC_66533, MLOC_66676, MLOC_69513, MLOC_69733, MLOC_70279, MLOC_71091, MLOC_71613, MLOC_72280, MLOC_72942, MLOC_73415, MLOC_7419, MLOC_74275, MLOC_74297, MLOC_75091, MLOC_76698, MLOC_7694, MLOC_77255, MLOC_77700, MLOC_7826, MLOC_78556, MLOC_78559, MLOC_79942, MLOC_81021, MLOC_81734, MLOC_82108
